Organism: Beta vulgaris
Source: MapMan bin assignment (PLAZA 5.0)

Genes assigned to this bin (3):
- EL10Ac4g08779
- EL10Ac5g11675
- EL10Ac7g16234

MapMan bin: Lipid metabolism > fatty acid biosynthesis > fatty acid desaturation > electron supply > NADH:cytochrome-b5 reductase (CBR1)
Identifier: 5.1.7.1.1
Parent bin: Lipid metabolism > fatty acid biosynthesis > fatty acid desaturation > electron supply
